aerobic respiration III (alternative oxidase pathway)

Organism: Chlamydomonas reinhardtii
Source: ChlamyCyc 9.0 (computationally predicted pathway/genome database)

Reactions in order:
1. NADH [in] + 5 H+ [in] + a ubiquinone <=> 4 H+ [out] + NAD+ [in] + an ubiquinol (EC 7.1.1.2; NADH-DEHYDROG-A-RXN)
   enzyme: NADH:ubiquinone oxidoreductase (H+-transporting), encoded by Cre06.g267200, Cre03.g146247, Cre10.g422600, Cre16.g681700, Cre13.g568800, Cre07.g327400, Cre09.g405850, Cre09.g415850, Cre12.g555150, Cre12.g555250, Cre12.g535950, Cre12.g496750, Cre06.g278188, Cre10.g434450, Cre10.g450400, Cre06.g293850, Cre08.g378900, Cre11.g467767, Cre09.g402552, Cre13.g567100, Cre12.g511200, Cre12.g492300, Cre16.g679333, Cre12.g516450; evidence: computational
   enzyme: NADH:ubiquinone oxidoreductase (H+-transporting), encoded by NUOB18 (CHLREDRAFT_164272) + NUO13 (CHLREDRAFT_193762) + NUOP4 (CHLREDRAFT_191146) + NUOP5 (CHLREDRAFT_184222) + CAH9 (CHLREDRAFT_196834) + NUOP1 (CHLREDRAFT_143441) + NUO21 (CHLREDRAFT_182302) + NUOA9 (CHLREDRAFT_186185) + NUOB10 (CHLREDRAFT_190916) + NUOB22 (CHLREDRAFT_164424) + NUOA8 (CHLREDRAFT_59411) + NUOS4b (CHLREDRAFT_145512) + NUOS4 (CHLREDRAFT_184606) + NUOB16 (CHLREDRAFT_194458) + NUOB4 (CHLREDRAFT_190543) + NUOS5 (CHLREDRAFT_135635) + NUO17 (CHLREDRAFT_131464) + fgenesh2_kg.C_scaffold_1000273 (CHLREDRAFT_162765) + NUOB14 (CHLREDRAFT_57090) + NUOS6 (CHLREDRAFT_188142) + NUOB13 (CHLREDRAFT_127639) + NUOB12 (CHLREDRAFT_54440) + NUOB8 (Cre16.g679500) + ACP1 (CHLREDRAFT_132151) + NUOA1 (CHLREDRAFT_77311) + nad6 (CHREPMP06) + nad5 (CHREPMP03) + nad4 (CHREPMP02) + NAD3 (CHLREDRAFT_195711) + nad2 (CHREPMP05) + nad1 (CHREPMP07) + Cre10.g422600 + Cre09.g405850 + Cre07.g327400, NUOP3 (CHLREDRAFT_182226); evidence: curator inference, PMID 19409111
   enzyme: NADH:ubiquinone oxidoreductase (H+-transporting), encoded by nda2; located in chloroplast thylakoid membrane; evidence: computational, curator inference, PMID 19409111
   enzyme: NADH:ubiquinone oxidoreductase (H+-transporting), encoded by Cre10.g422600, Cre07.g327400, Cre09.g405850; located in mitochondrion; evidence: computational
2. 2 ubiquinol + oxygen [in] => 2 ubiquinone + 2 H2O [in] (EC 1.10.3.11; RXN-6883)
   enzyme: ubiquinol:oxygen oxidoreductase, encoded by Cre03.g172500, Cre07.g350750, Cre09.g395950, Cre03.g169550; evidence: computational
3. succinate [in] + a ubiquinone => an ubiquinol + fumarate [in] (EC 1.3.5.1; SUCCINATE-DEHYDROGENASE-UBIQUINONE-RXN)
   no enzyme is linked to this step in the database

Genes (64): Cre06.g267200, CHLRE_06g278188v5, CHLRE_11g467767v5, CHLRE_08g378550v5, CHLRE_08g378050v5, CAH9, CHLRE_13g571150v5, CHLRE_06g267200v5, CHLRE_10g434450v5, CHLRE_12g555150v5, CHLRE_11g467668v5, CHLRE_07g333900v5, CHLRE_16g681700v5, CHLRE_03g146247v5, CHLRE_16g664600v5, CHLRE_03g204650v5, CHLRE_12g511200v5, CHLRE_05g240800v5, CHLRE_14g617826v5, CHLRE_12g555250v5, CHLRE_03g178250v5, CHLRE_13g568800v5, CHLRE_05g244901v5, NUOB8, CHLRE_16g673109v5, CHLRE_10g459750v5, nad6, nad5, nad4, CHLRE_05g232200v5, nad2, nad1, Cre10.g422600, Cre09.g405850, Cre07.g327400, Cre03.g146247, nda2, Cre16.g681700, Cre13.g568800, Cre09.g415850, Cre12.g555150, Cre12.g555250, Cre12.g535950, Cre12.g496750, Cre06.g278188, CHLRE_02g100200v5, Cre10.g434450, Cre10.g450400, Cre06.g293850, Cre08.g378900, Cre11.g467767, Cre09.g402552, Cre13.g567100, Cre12.g511200, Cre12.g492300, Cre16.g679333, Cre12.g516450, Cre03.g172500, Cre07.g350750, Cre09.g395950, Cre03.g169550, Cre14.g619133, Cre06.g264200, Cre01.g020350

Identifier: PWY-4302
Synonyms: aerobic respiration -- electron donor III; alternative oxidase pathway
Pathway class: Aerobic Respiration; Electron Transfer
Evidence: computational

Summary:
Supporting evidence for this pathway in Chlamydomonas reinhardtii: This pathway is on the list of Common Viridiplantae Pathways (CVP) generated for the COMET project, which includes pathways that are thought to be present in all or most Viridiplantae species including algae. All UPP pathways are automatically imported into databases regardless of Pathologic predictions.

Summary from MetaCyc:

General Background

Like fermentation, respiration is a process by which electrons are passed from an electron donor to a terminal electron acceptor. However, in respiration the electrons do not pass directly from the donor to the acceptor. Instead, they pass a number of membrane-bound electron carriers that function as a transport chain, passing the electrons from one to another in steps that follow the electrochemical gradients between the electron donor and the acceptor.

Each oxidized member of the electron transfer chain (which can be a flavoprotein, an electron-transfer quinone, a cytochrome, or other type of electron carrier) can be reduced by the reduced form of the preceding member, and the electrons flow through the chain all the way to the terminal acceptor, which could be oxygen in the case of aerobic respiration, or another type of molecule in anaerobic respiration. 

Known terminal acceptors include organic compounds (fumarate, dimethyl sulfoxide, or trimethylamine N-oxide), or inorganic compounds (nitrate, nitrite, nitrous oxide, chlorate, perchlorate, oxidized manganese ions, ferric iron, gold, selenate, arsenate, sulfate and elemental sulfur).

During the process of electron transfer, a proton gradient is formed across the membrane due to three potential processes:

1. The use of some of the energy associated with the electron transfer for active pumping of protons out of the cell.

2. Exporting protons out of the cell during electron-to-hydrogen transfers.

3. Scalar reactions that consume protons inside the cell, or produce them outside the cell, without actually moving a proton from one compartment to another.

Upon passage of protons back into the cytoplasm, they drive multisubunit ATP synthase enzymes that generate ATP.

About This Pathway

The alternative terminal oxidase pathway is found in the mitochondrial respiratory chain of plants (also known as the electron transport chain, or ETC), as well as some fungi and protists [PMID 9349280, 9426242, 12228600, 10981696, 11405094], but is absent from animal mitochondria. Unlike the cytochrome respiratory pathway (see aerobic respiration I (cytochrome c)), the alternative pathway is not coupled to synthesis of ATP and is not inhibited by cyanide. It is however inhibited by substituted hydroxamic acids such as salicylhydroxamic acid (SHAM) and n-propyl-gallate.

Alternative oxidase (AOX) activity was first described as oxygen consumption in the presence of cyanide from the study of lily pollen and was later found in high levels in the thermogenic inflorescences of the unusual group of plants belonging to the family Araceae. In this family AOX allows rapid, uncoupled respiration, leading to a characteristic heating of the inflorescence. This process, also known as thermogenesis, uses the heat produced during flowering to volatize a compound that attracts pollinating insects. In other, more typical plant species, AOX activity has been proposed to be involved in response to oxidative stress. There, AOX would be used to minimize the formation of reactive oxygen species by preventing the overreduction of the ETC.

The pathway has drawn special interest as a target for anti-parasite therapeutics since it was shown to play a key role in the respiration of the trypanosome, better known as the causative agent of African sleeping sickness [PMID 7581322]. The alternative pathway branches from the cytochrome pathway in the inner mitochondrial membrane at the ubiquinone pool and passes electrons to a single terminal oxidase, the alternative oxidase. This protein reduces molecular oxygen to water in a single four-electron transfer step. The electron transport through the alternative oxidase from ubiquinone to water does not contribute to the transmembrane potential and wastes two of the three coupling sites that are part of the cytochrome pathway. Some energy production is nevertheless achieved through the phosphorylating potential of NADH dehydrogenase (NADH-ubiquinone oxidoreductase) [PMID 15012279].
